Organism: Buchnera aphidicola (Tuberolachnus salignus). Proteins placed by automatic annotation (unreviewed entries).

Sub-pathway: phenylpyruvate from prephenate
Step 1 of 1: prephenate dehydratase (EC 4.2.1.51); chorismate mutase (EC 5.4.99.5). Genes: pheA (BTSPAZIEG_0266, A0A160SW22)
  prephenate + H(+) = 3-phenylpyruvate + CO2 + H2O [RHEA:21648]
  chorismate = prephenate [RHEA:13897]

Pathway: L-phenylalanine biosynthesis (amino-acid biosynthesis) in Buchnera aphidicola (Tuberolachnus salignus).
